One subsystem of AGORA2 Tetragenococcus koreensis KCTC 3924, a genome-scale metabolic model of Tetragenococcus koreensis KCTC 3924, version 2.01: 14 reactions and 11 genes.

1. S-adenosylhomocysteine nucleosidase reversible, EC 3.2.2.9
   S-Adenosyl-L-homocysteine + Water ⇌ Adenine + S-Ribosyl-L-homocysteine  (cytosol)
   Genes: Tetragenococcus_koreensis_KCTC_3924__.RAST.CDS.1455 and Tetragenococcus_koreensis_KCTC_3924__.RAST.CDS.1455

2. S-ribosylhomocysteine cleavage enzyme, EC 4.4.1.21
   S-Ribosyl-L-homocysteine → 4,5-dihydroxy-2,3-pentanedione + L-homocysteine  (cytosol)
   Genes: Tetragenococcus_koreensis_KCTC_3924__.RAST.CDS.2015

3. Cystathionine Beta-Synthase, EC 4.2.1.22
   L-homocysteine + L-serine → L-cystathionine + Water  (cytosol)
   Genes: Tetragenococcus_koreensis_KCTC_3924__.RAST.CDS.1368

4. Cystathionine G-Lyase, EC 4.4.1.1
   L-cystathionine + Water → 2-Oxobutanoate + L-cysteine + Ammonium  (cytosol)
   Genes: Tetragenococcus_koreensis_KCTC_3924__.RAST.CDS.1367

5. O-succinylhomoserine lyase (elimination), reversible, EC 4.2.99.9
   Water + O-Succinyl-L-homoserine ⇌ 2-Oxobutanoate + proton + Ammonium + Succinate  (cytosol)
   Genes: Tetragenococcus_koreensis_KCTC_3924__.RAST.CDS.1221

6. O-succinylhomoserine lyase reversible, EC 4.2.99.9
   L-cysteine + O-Succinyl-L-homoserine ⇌ L-cystathionine + proton + Succinate  (cytosol)
   Genes: Tetragenococcus_koreensis_KCTC_3924__.RAST.CDS.1221

7. cystathionine b-lyase, EC 4.4.1.8
   L-cystathionine + Water → L-homocysteine + Ammonium + Pyruvate  (cytosol)
   Genes: Tetragenococcus_koreensis_KCTC_3924__.RAST.CDS.2536

8. Cysteine Desulfhydrase, EC 4.4.1.1
   L-cysteine + Water → Hydrogen sulfide + Ammonium + Pyruvate  (cytosol)
   Genes: Tetragenococcus_koreensis_KCTC_3924__.RAST.CDS.1367 or Tetragenococcus_koreensis_KCTC_3924__.RAST.CDS.2536

9. cysteine synthase, EC 2.5.1.47
   O-Acetyl-L-serine + Hydrogen sulfide → Acetate + L-cysteine + proton  (cytosol)
   Genes: Tetragenococcus_koreensis_KCTC_3924__.RAST.CDS.1371

10. cysteine synthase (Thiosulfate), EC 2.5.1.47
   O-Acetyl-L-serine + Reduced thioredoxin + thiosulfate(2-) ⇌ Acetate + L-cysteine + proton + Sulfite + Oxidized thioredoxin  (cytosol)
   Genes: Tetragenococcus_koreensis_KCTC_3924__.RAST.CDS.1371

11. O-Acetyl-L-homoserine succinate-lyase (adding cysteine), EC 2.5.1.48
   O-Acetyl-L-homoserine + L-cysteine → Acetate + L-cystathionine + proton  (cytosol)
   Genes: Tetragenococcus_koreensis_KCTC_3924__.RAST.CDS.1221

12. L-methionine-S-oxide reductase, reversible, EC 1.8.4.13, 1.8.4.14
   L-Methionine Sulfoxide + Reduced thioredoxin ⇌ Water + L-methionine + Oxidized thioredoxin  (cytosol)
   Genes: Tetragenococcus_koreensis_KCTC_3924__.RAST.CDS.1877 or Tetragenococcus_koreensis_KCTC_3924__.RAST.CDS.829

13. Methionine Adenosyltransferase, EC 2.5.1.6
   ATP + Water + L-methionine → S-Adenosyl-L-methionine + hydrogenphosphate + Diphosphate  (cytosol)
   Genes: Tetragenococcus_koreensis_KCTC_3924__.RAST.CDS.1728

14. Serine acetyltransferase (EC 2.3.1.30)
   Acetyl-CoA + L-serine → O-Acetyl-L-serine + Coenzyme A  (cytosol)
   Genes: Tetragenococcus_koreensis_KCTC_3924__.RAST.CDS.1366

Genes: Tetragenococcus_koreensis_KCTC_3924__.RAST.CDS.1455, Tetragenococcus_koreensis_KCTC_3924__.RAST.CDS.1367, Tetragenococcus_koreensis_KCTC_3924__.RAST.CDS.2536, Tetragenococcus_koreensis_KCTC_3924__.RAST.CDS.1371, Tetragenococcus_koreensis_KCTC_3924__.RAST.CDS.1368, Tetragenococcus_koreensis_KCTC_3924__.RAST.CDS.1728, Tetragenococcus_koreensis_KCTC_3924__.RAST.CDS.1221, Tetragenococcus_koreensis_KCTC_3924__.RAST.CDS.1877, Tetragenococcus_koreensis_KCTC_3924__.RAST.CDS.829, Tetragenococcus_koreensis_KCTC_3924__.RAST.CDS.2015, Tetragenococcus_koreensis_KCTC_3924__.RAST.CDS.1366

Subsystem: Methionine and cysteine metabolism